Tricarboxylic acid cycle in Geomicrobium halophilum

Class: Carbohydrate metabolism. Proteins placed by automatic annotation (unreviewed entries).

Sub-pathway: (S)-malate from fumarate
Step 1 of 1: fumarate hydratase (EC 4.2.1.2). Genes: fumC (HNR44_000454, A0A841PX42)
  (S)-malate = fumarate + H2O [RHEA:12460]

Sub-pathway: isocitrate from oxaloacetate
Step 1 of 2: citrate synthase (unknown stereospecificity) (EC 2.3.3.16); citrate (Si)-synthase (EC 2.3.3.1). Genes: HNR44_000131 (A0A841PW74), HNR44_002725 (A0A841Q0H3)
  oxaloacetate + acetyl-CoA + H2O = citrate + CoA + H(+) [RHEA:16845]
Step 2 of 2: aconitate hydratase (EC 4.2.1.3). Genes: HNR44_002029 (A0A841PUR9), HNR44_001151 (A0A841PY57)
  citrate = D-threo-isocitrate [RHEA:10336]

Sub-pathway: succinate from succinyl-CoA (ligase route)
Step 1 of 1: succinate--CoA ligase (ADP-forming) (EC 6.2.1.5); succinate--CoA ligase (GDP-forming) (EC 6.2.1.4). Genes: sucD (HNR44_001260, A0A841PSN4), sucC (HNR44_001261, A0A841PYC0)
  succinate + ATP + CoA = succinyl-CoA + ADP + phosphate [RHEA:17661]
  GTP + succinate + CoA = succinyl-CoA + GDP + phosphate [RHEA:22120]

Not placed at a step:
Other members. Genes: HNR44_002500 (A0A841PNV6)
